Vibrio cholerae A1552

Carbohydrate-active enzymes of this genome, by CAZy family (locus or protein name [GenBank protein]).
Taxonomy ID: 666
Lineage: cellular organisms; Bacteria; Pseudomonadati; Pseudomonadota; Gammaproteobacteria; Vibrionales; Vibrionaceae; Vibrio
Glycoside Hydrolases (GH) in 39 proteins; GlycosylTransferases (GT) in 22 proteins; Polysaccharide Lyases (PL) in 3 proteins; Carbohydrate Esterases (CE) in 5 proteins; Auxiliary Activitys (AA) in 4 proteins; Carbohydrate-Binding Modules (CBM) in 21 proteins

GH1 (1): A1552VC_01351 (BglA) [AWB74093.1]
GH2 (2): C1H56_10635 (LacZ) [AUR70525.1]; A1552VC_02100 (LacZ) [AWB74813.1]
GH3 (1): A1552VC_00456 (NagZ) [AWB73226.1]
GH4 (1): A1552VC_01027 (LicH) [AWB73771.1]
GH9 (1): A1552VC_00378 [AWB73152.1]
GH13 (3): A1552VC_A03022 (TaM) [AWB75682.1]; A1552VC_00664 (TreA) [AWB73423.1]; A1552VC_A03553 (MalS) [AWB76206.1]
GH18+CBM5 (1): A1552VC_A02820 (ChiA) [AWB75484.1]
GH19+CBM5 (1): A1552VC_00529 [AWB73294.1]
GH20 (2): A1552VC_00376 [AWB73150.1]; A1552VC_01991 (ChB) [AWB74706.1]
GH23 (3): A1552VC_00214 (MltC) [AWB72997.1]; A1552VC_00623 (MltF) [AWB73384.1]; A1552VC_00463 (SlT) [AWB73233.1]
GH23+CBM50+CBM50+CBM50 (1): A1552VC_02010 (MltD) [AWB74724.1]
GH32 (1): A1552VC_A03363 (ScrB) [AWB76022.1]
GH36 (2): A1552VC_01480 (fragment) [AWB74219.1]; A1552VC_01481 (GalA) (fragment) [AWB74220.1]
GH73 (1): A1552VC_01966 (FlgJ) [AWB74681.1]
GH77 (1): A1552VC_A02808 (MalQ) [AWB75472.1]
GH94 (1): A1552VC_00375 (ChbP) [AWB73149.1]
GH102 (1): A1552VC_02081 (MltA) [AWB74794.1]
GH103 (3): A1552VC_01730 (MltB) [AWB74464.1]; C1H56_08765 [AUR70180.1]; VCA1552_01727 (MltB) [AVL23140.1]
GH186 (1): A1552VC_01031 (MdoG) [AWB73775.1]
GHnc (6): A1552VC_A03025 [AWB75685.1]; A1552VC_01165 [AWB73907.1]; C1H56_09065 [AUR70237.1]; A1552VC_01789 (MltG) [AWB74523.1]; C1H56_03540 [AUR69178.1]; A1552VC_00702 (RlpA) [AWB73457.1]
GT1 (1): A1552VC_02248 [AWB74954.1]
GT2 (2): A1552VC_01030 (OpgH) [AWB73774.1]; A1552VC_02689 (SunS) [AWB75365.1]
GT4 (3): A1552VC_00676 (BshA) [AWB73431.1]; A1552VC_00681 (MshA) [AWB73436.1]; A1552VC_02658 (KanE) [AWB75334.1]
GT4+CE4 (1): A1552VC_02675 (XynD) [AWB75351.1]
GT5 (1): A1552VC_01516 (GlgA) [AWB74254.1]
GT9 (3): A1552VC_02688 (RfaQ) [AWB75364.1]; A1552VC_02678 (Rfaf_1) [AWB75354.1]; A1552VC_02690 (Rfaf_2) [AWB75366.1]
GT19 (1): A1552VC_02019 (LpxB) [AWB74733.1]
GT26 (1): A1552VC_00683 (TagA) [AWB73438.1]
GT28 (1): A1552VC_02163 (MurG) [AWB74873.1]
GT30 (1): A1552VC_02681 (WaaA) [AWB75357.1]
GT32 (1): A1552VC_02680 [AWB75356.1]
GT35 (1): A1552VC_A02807 (MalP) [AWB75471.1]
GT51 (2): A1552VC_02395 (MrcA) [AWB75093.1]; A1552VC_00365 (MrcB) [AWB73139.1]
GT119 (2): A1552VC_02164 (FtsW) [AWB74874.1]; A1552VC_00703 (MrdB) [AWB73458.1]
GT121 (1): A1552VC_02677 (WaaL) [AWB75353.1]
PLnc (3): VCA1552_00684 [AVL22126.1]; C1H56_03455 [AUR69161.1]; A1552VC_00685 (RbmB) [AWB73440.1]
CE4+CBM12+CBM12 (1): A1552VC_01023 (DeaA) [AWB73767.1]
CE9 (2): A1552VC_01565 (Naga_2) [AWB74301.1]; A1552VC_00744 (Naga_1) [AWB73499.1]
CE11 (1): A1552VC_02158 (LpxC) [AWB74868.1]
AA10+CBM5 (1): A1552VC_A02922 (CbpD) [AWB75585.1]
AA10+CBM73 (3): A1552VC_A03510 (GbpA) [AWB76165.1]; VCA1552_03505 (GbpA) (fragment) [AVL24832.1]; C1H56_18360 [AUR72306.1]
CBM5+CBM73+GH18 (1): A1552VC_01727 (ChiD) [AWB74461.1]
CBM5+GH18 (1): A1552VC_A03403 [AWB76062.1]
CBM40+GH33+CBMnc+GH33 (1): A1552VC_01566 (NanH) [AWB74302.1]
CBM41+CBM41 (1): A1552VC_02453 (Pula_1) [AWB75151.1]
CBM48+GH13 (2): A1552VC_A02809 (GlgB) [AWB75473.1]; A1552VC_02454 (Pula_2) (fragment) [AWB75152.1]
CBM50 (2): A1552VC_00267 (Mepm_1) [AWB73050.1]; A1552VC_00037 [AWB72859.1]
CBM50+CBM50+CBM50 (3): A1552VC_00095 (AmiB) [AWB72898.1]; C1H56_00490 [AUR68617.1]; VCA1552_00094 (AmiB) [AVL21586.1]